Selenocompound metabolism - Micromonospora craniellae
KEGG pathway mcra00450
Organism: Micromonospora craniellae (Prokaryotes > Bacteria > Actinomycetota > Micromonospora)
Genes are placed on KEGG's reference pathway by orthology. The organism may not use every step.
Class: Metabolism > Metabolism of other amino acids

[Reactions]
- L-Selenocysteine => L-Alanine + Hydrogen selenide. L-Selenocysteine + Reduced acceptor <=> Hydrogen selenide + L-Alanine + Acceptor (R03599, EC 4.4.1.16). Catalysed by cysteine desulfurase / selenocysteine lyase: ID554_24725.
- Hydrogen selenide => Selenophosphoric acid. ATP + Hydrogen selenide + H2O <=> AMP + Selenophosphoric acid + Orthophosphate (R03595, EC 2.7.9.3). Catalysed by selenide, water dikinase: selD (ID554_04350).
- L-Seryl-tRNA(Sec) + Selenophosphoric acid => L-Selenocysteinyl-tRNA(Sec). L-Seryl-tRNA(Sec) + Selenophosphoric acid <=> L-Selenocysteinyl-tRNA(Sec) + Orthophosphate (R08219, EC 2.9.1.1). Catalysed by L-seryl-tRNA(Ser) seleniumtransferase: ID554_28585.
- Selenate => Adenylyl selenate. ATP + Selenate <=> Diphosphate + Adenylyl selenate (R04929, EC 2.7.7.4). Catalysed by sulfate adenylyltransferase subunit 1: ID554_08960; sulfate adenylyltransferase subunit 2: cysD (ID554_08965); sulfate adenylyltransferase: cysC (ID554_19760).
- Se-Methyl-L-selenocysteine => Methaneselenol. Se-Methyl-L-selenocysteine + H2O <=> Pyruvate + Ammonia + Methaneselenol (R09366, EC 4.4.1.1). Catalysed by cystathionine gamma-lyase: ID554_05235.
- L-Selenocysteine => L-Selenocystathionine. O-Phosphorylhomoserine + L-Selenocysteine <=> L-Selenocystathionine + Orthophosphate (R04944, EC 2.5.1.48). Catalysed by cystathionine gamma-synthase: ID554_08200.
- Selenohomocysteine => L-Selenomethionine. Selenohomocysteine + 5-Methyltetrahydropteroyltri-L-glutamate <=> L-Selenomethionine + Tetrahydropteroyltri-L-glutamate (R09365, EC 2.1.1.13, 2.1.1.14). Catalysed by 5-methyltetrahydrofolate--homocysteine methyltransferase: metH (ID554_00855); 5-methyltetrahydropteroyltriglutamate--homocysteine methyltransferase: metE (ID554_00665).
- L-Selenomethionine => Methaneselenol. L-Selenomethionine + H2O <=> Methaneselenol + Ammonia + 2-Oxobutanoate (R04770, EC 4.4.1.1, 4.4.1.11). Catalysed by cystathionine gamma-lyase: ID554_05235; methionine-gamma-lyase: ID554_24385.
- L-Selenomethionine => Selenomethionyl-tRNA(Met). ATP + L-Selenomethionine + tRNA(Met) <=> AMP + Diphosphate + Selenomethionyl-tRNA(Met) (R04773, EC 6.1.1.10). Catalysed by methionyl-tRNA synthetase: ID554_09050.
- L-Selenocysteine => L-Selenocystathionine. O-Succinyl-L-homoserine + L-Selenocysteine <=> L-Selenocystathionine + Succinate (R04946, EC 2.5.1.48). Catalysed by cystathionine gamma-synthase: ID554_08200.
- Selenite => Hydrogen selenide. Hydrogen selenide + 3 NADP+ + 3 H2O <=> Selenite + 3 NADPH + 5 H+ (R03596, EC 1.8.1.9). Catalysed by thioredoxin reductase (NADPH): trxB (ID554_13720).
- Methylselenic acid => Methaneselenol. 2 NADPH + 2 H+ + Methylselenic acid <=> 2 NADP+ + 2 H2O + Methaneselenol (R09372, EC 1.8.1.9). Catalysed by thioredoxin reductase (NADPH): trxB.
